Path2Models BMID000000141000: Arginine and proline metabolism
Organism: Ostreococcus lucimarinus (strain CCE9901)
41 reactions and 24 genes.
The model assigns no subsystems; reactions are grouped by the KEGG pathway of their KEGG reaction, so a group may be only a fragment of its pathway. Arrows are two-way because the pipeline did not curate directions.

- 2 H(+) + urea + H2O <=> CO(2) + 2 NH4(+) in the intracellular. Urea amidohydrolase (EC 3.5.1.5), encoded by URE1.
- CO(2) + succinate(2-) + trans-4-hydroxy-L-proline zwitterion <=> L-proline + 2-oxoglutarate + dioxygen in the intracellular. L-Proline,2-oxoglutarate:oxygen oxidoreductase (4-hydroxylating) (EC 1.14.11.-, 1.14.11.2, 1.14.11.29), encoded by OSTLU_37102 or OSTLU_37480.
- 2-oxoglutarate + N(2)-acetyl-L-ornithine zwitterion <=> 2-acetamido-5-oxopentanoate + L-glutamate in the intracellular. N2-Acetyl-L-ornithine:2-oxoglutarate aminotransferase (EC 2.6.1.11), encoded by OSTLU_19153.
- H(+) + N-acetyl-L-gamma-glutamyl phosphate(3-) + NADPH <=> 2-acetamido-5-oxopentanoate + NADP(+) + phosphate in the intracellular. N-acetyl-L-glutamate-5-semialdehyde:NADP+ 5-oxidoreductase (phosphrylating) (EC 1.2.1.38), encoded by OSTLU_43628.
- 2 H2O + (S)-1-pyrroline-5-carboxylate + NADP(+) <=> H(+) + NADPH + L-glutamate in the intracellular. (S)-1-pyrroline-5-carboxylate:NADP+ oxidoreductase (EC 1.5.1.12), encoded by OSTLU_30910.
- H(+) + L-glutamine zwitterion + ADP + phosphate <=> NH4(+) + ATP + L-glutamate in the intracellular. L-Glutamate:ammonia ligase (ADP-forming) (EC 6.3.1.2), encoded by OSTLU_39960.
- 2 H2O + (S)-1-pyrroline-5-carboxylate + NAD(+) <=> H(+) + NADH(2-) + L-glutamate in the intracellular. (S)-1-pyrroline-5-carboxylate:NAD+ oxidoreductase (EC 1.5.1.-, 1.5.1.12), encoded by OSTLU_30910.
- H(+) + CoA + N-acetyl-L-glutamate(2-) <=> acetyl-CoA(4-) + L-glutamate in the intracellular. acetyl-CoA:L-glutamate N-acetyltransferase (EC 2.1.4.1, 2.3.1.1), encoded by OSTLU_1828 or OSTLU_33128.
- L-ornithinium(1+) + N-acetyl-L-glutamate(2-) <=> N(2)-acetyl-L-ornithine zwitterion + L-glutamate in the intracellular. N2-Acetyl-L-ornithine:L-glutamate N-acetyltransferase (EC 2.3.1.35), encoded by OSTLU_33128 or OSTLU_29911.
- H2O + N(2)-acetyl-L-ornithine zwitterion <=> L-ornithinium(1+) + acetate in the intracellular. N2-Acetyl-L-ornithine amidohydrolase (EC 3.5.1.14, 3.5.1.16), encoded by OSTLU_29911 or OSTLU_33128.
- H(+) + L-citrulline zwitterion + phosphate <=> L-ornithinium(1+) + carbamoyl phosphate(2-) in the intracellular. Carbamoyl-phosphate:L-ornithine carbamoyltransferase (EC 2.1.3.3), encoded by OTC1.
- H(+) + L-ornithinium(1+) <=> putrescine + CO(2) in the intracellular. L-ornithine carboxy-lyase (putrescine-forming) (EC 4.1.1.17), encoded by ODC1.
- H(+) + spermidine(3+) + 5'-S-methyl-5'-thioadenosine <=> putrescine + S-adenosylmethioninaminium in the intracellular. S-adenosylmethioninamine:putrescine 3-aminopropyltransferase (EC 2.5.1.16), encoded by SPD1 or SPD2.
- H(+) + 5'-S-methyl-5'-thioadenosine + spermine(4+) <=> spermidine(3+) + S-adenosylmethioninaminium in the intracellular. S-adenosylmethioninamine:spermidine 3-aminopropyltransferase (EC 2.5.1.16, 2.5.1.22), encoded by SPD1 or SPD2.
- H2O + N-acetyl-L-citrullinate <=> L-citrulline zwitterion + acetate in the intracellular. N-acetyl-L-citrulline amidohydrolase (EC 3.5.1.16, 3.5.1.-), encoded by OSTLU_29911.
- H(+) + diphosphate(3-) + AMP + (N(omega)-L-arginino)succinate(1-) <=> L-citrulline zwitterion + ATP + L-aspartate(1-) in the intracellular. L-Citrulline:L-aspartate ligase (AMP-forming) (EC 6.3.4.5), encoded by OSTLU_19853.
- H(+) + 2 H2O + 2 L-citrulline zwitterion + 2 nitric oxide + NADP(+) <=> 2 H(+) + 2 N(omega)-hydroxyarginine + 2 dioxygen + NADPH in the intracellular. N-(omega)-Hydroxyarginine,NADPH:oxygen oxidoreductase (nitric-oxide-forming) (EC 1.14.13.165, 1.14.13.39), encoded by OSTLU_37787.
- H(+) + dioxygen + NADPH + L-argininium(1+) <=> H(+) + N(omega)-hydroxyarginine + H2O + NADP(+) in the intracellular. L-Arginine,NADPH:oxygen oxidoreductase (N-(omega)-hydroxyarginine-forming) (EC 1.14.13.165, 1.14.13.39), encoded by OSTLU_37787.
- 2 H(+) + (S)-1-pyrroline-5-carboxylate + NADPH <=> L-proline + NADP(+) in the intracellular. L-Proline:NADP+ 5-oxidoreductase (EC 1.5.1.2), encoded by OSTLU_13156.
- H(+) + H(+) + NADPH + 1-pyrroline-3-hydroxy-5-carboxylate <=> NADP(+) + trans-4-hydroxy-L-proline zwitterion in the intracellular. trans-4-Hydroxy-L-proline:NADP+ 5-oxidoreductase (EC 1.5.1.12, 1.5.1.2), encoded by OSTLU_13156.
- H(+) + H(+) + NADH(2-) + 1-pyrroline-3-hydroxy-5-carboxylate <=> NAD(+) + trans-4-hydroxy-L-proline zwitterion in the intracellular. trans-4-Hydroxy-L-proline:NAD+ 5-oxidoreductase (EC 1.5.1.12, 1.5.1.2), encoded by OSTLU_13156.
- H(+) + FADH2 + 1-pyrroline-3-hydroxy-5-carboxylate <=> trans-4-hydroxy-L-proline zwitterion + FAD in the intracellular. trans-4-Hydroxy-L-proline:(acceptor) oxidoreductase (EC 1.5.-.-, 1.5.1.12, 1.5.99.8), encoded by OSTLU_13156.
- H(+) + H(+) + NADH(2-) + (S)-1-pyrroline-5-carboxylate <=> L-proline + NAD(+) in the intracellular. L-Proline:NAD+ 5-oxidoreductase (EC 1.5.1.2, 1.5.99.8), encoded by OSTLU_13156.
- 2 H2O + NAD(+) + 1-pyrroline-3-hydroxy-5-carboxylate <=> H(+) + NADH(2-) + 4-hydroxy-L-glutamate(1-) in the intracellular. L-1-Pyrroline-3-hydroxy-5-carboxylate:NAD+ oxidoreductase (EC 1.5.1.-, 1.5.1.12), encoded by OSTLU_30910.
- 2 H2O + NADP(+) + 1-pyrroline-3-hydroxy-5-carboxylate <=> H(+) + 4-hydroxy-L-glutamate(1-) + NADPH in the intracellular. L-1-Pyrroline-3-hydroxy-5-carboxylate:NADP+ oxidoreductase (EC 1.5.1.12), encoded by OSTLU_30910.
- H2O + L-4-hydroxyglutamate semialdehyde + NAD(+) <=> 2 H(+) + NADH(2-) + 4-hydroxy-L-glutamate(1-) in the intracellular. L-erythro-4-Hydroxyglutamate:NAD+ oxidoreductase (EC 1.5.1.12, 1.5.99.8), encoded by OSTLU_30910.
- 2-oxoglutarate + 4-hydroxy-L-glutamate(1-) <=> L-glutamate + D-4-hydroxy-2-oxoglutarate in the intracellular. L-erythro-4-hydroxyglutamate:2-oxoglutarate aminotransferase (EC 2.6.1.1, 2.6.1.23), encoded by OSTLU_31597.
- 4-hydroxy-L-glutamate(1-) + oxaloacetate <=> D-4-hydroxy-2-oxoglutarate + D-aspartate(1-) in the intracellular. D-Aspartate:2-oxoglutarate aminotransferase (EC 2.6.1.21), encoded by OSTLU_31597.
- H2O + L-glutamic 5-semialdehyde zwitterion + NAD(+) <=> 2 H(+) + NADH(2-) + L-glutamate in the intracellular. L-Glutamate 5-semialdehyde:NAD+ oxidoreductase (EC 1.5.1.12), encoded by OSTLU_30910.
- ATP + L-glutamate <=> L-gamma-glutamyl phosphate(2-) + ADP in the intracellular. ATP:L-glutamate 5-phosphotransferase (EC 2.7.2.11), encoded by OSTLU_18224.
- H(+) + L-gamma-glutamyl phosphate(2-) + NADPH <=> L-glutamic 5-semialdehyde zwitterion + NADP(+) + phosphate in the intracellular. L-glutamate-5-semialdehyde:NADP+ 5-oxidoreductase (phosphorylating) (EC 1.2.1.41), encoded by OSTLU_1184.
- H2O + 4-ammoniobutanal + NADP(+) <=> 2 H(+) + 4-aminobutanoate + NADPH in the intracellular. 4-Aminobutyraldehyde:NAD+ oxidoreductase (EC 1.2.1.3), encoded by OSTLU_13873.
- H2O + 4-ammoniobutanal + NAD(+) <=> 2 H(+) + NADH(2-) + 4-aminobutanoate in the intracellular. 4-aminobutanal:NAD+ 1-oxidoreductase (EC 1.2.1.-, 1.2.1.19, 1.2.1.3), encoded by OSTLU_13873.
- 2 H(+) + NADH(2-) + 4-acetamidobutanoate <=> 4-acetamidobutanal + H2O + NAD(+) in the intracellular. N4-Acetylaminobutanal:NAD+ oxidoreductase (EC 1.2.1.3), encoded by OSTLU_13873.
- 4 H2O + 2 L-citrulline zwitterion + 2 nitric oxide + 3 NADP(+) <=> H(+) + 4 dioxygen + 3 NADPH + 2 L-argininium(1+) in the intracellular. L-Arginine,NADPH:oxygen oxidoreductase (nitric-oxide-forming) (EC 1.14.13.165, 1.14.13.39), encoded by OSTLU_37787.
- L-argininium(1+) + fumarate(2-) <=> (N(omega)-L-arginino)succinate(1-) in the intracellular. 2-(Nomega-L-arginino)succinate arginine-lyase (fumarate-forming) (EC 4.3.2.1), encoded by OSTLU_26950.
- H2O + L-argininium(1+) <=> NH4(+) + L-citrulline zwitterion in the intracellular. L-Arginine iminohydrolase (EC 3.5.3.15, 3.5.3.6), encoded by OSTLU_37787.
- H2O + L-glutamine zwitterion <=> NH4(+) + L-glutamate in the intracellular. L-Glutamine amidohydrolase (EC 1.4.1.13, 1.4.7.1, 3.5.1.2, 3.5.1.38, 4.3.3.6, 6.3.5.4, 6.3.5.5), encoded by OSTLU_39960.
- H2O + a peptide <=> L-proline + a peptide in the intracellular. R00135 (EC 3.4.11.5), encoded by OSTLU_93830.
- H(+) + AH2 + (S)-1-pyrroline-5-carboxylate <=> L-proline + an oxidized electron acceptor in the intracellular. L-proline:(acceptor) oxidoreductase (EC 1.5.99.8), encoded by OSTLU_13156.
- ATP + N-acetyl-L-glutamate(2-) <=> N-acetyl-L-gamma-glutamyl phosphate(3-) + ADP in the intracellular. ATP:N-acetyl-L-glutamate 5-phosphotransferase (EC 2.7.2.8), encoded by OSTLU_52011.